One subsystem of Tetrapisispora_blattae (Yeast-Species-GEMs, models), a genome-scale metabolic model of Henningerozyma blattae: 572 reactions and 40 genes (part 4 of 5).

reaction | equation | compartment | EC | gene rule | PMID
MLCL (1-18:0, 2-16:1, 4-18:1):PC (1-18:1, 2-18:1) acyltransferase, mitochondrial membrane | monolysocardiolipin (1-18:0, 2-16:1, 4-18:1) + phosphatidylcholine (1-18:1, 2-18:1) <-> 1-acylglycerophosphocholine (18:1) + cardiolipin (1-18:0, 2-16:1, 3-18:1, 4-18:1) | mitochondrial membrane | 2.3.1.23 | TAZ1 [I2H1E2_TETBL] | -
MLCL (1-18:1, 2-16:1, 4-18:1):PC (1-18:1, 2-18:1) acyltransferase, mitochondrial membrane | monolysocardiolipin (1-18:1, 2-16:1, 4-18:1) + phosphatidylcholine (1-18:1, 2-18:1) <-> 1-acylglycerophosphocholine (18:1) + cardiolipin (1-18:1, 2-16:1, 3-18:1, 4-18:1) | mitochondrial membrane | 2.3.1.23 | TAZ1 [I2H1E2_TETBL] | -
MLCL (1-16:0, 2-18:1, 4-16:1):PC (1-18:1, 2-18:1) acyltransferase, mitochondrial membrane | monolysocardiolipin (1-16:0, 2-18:1, 4-16:1) + phosphatidylcholine (1-18:1, 2-18:1) <-> cardiolipin (1-16:0, 2-18:1, 3-18:1, 4-16:1) + 1-acylglycerophosphocholine (18:1) | mitochondrial membrane | 2.3.1.23 | TAZ1 [I2H1E2_TETBL] | -
CL (1-16:0, 2-18:1, 3-18:1, 4-16:1) phospholipase (1-position), mitochondrial membrane | H2O + cardiolipin (1-16:0, 2-18:1, 3-18:1, 4-16:1) -> H+ + palmitate + monolysocardiolipin (2-18:1, 3-18:1, 4-16:1) | mitochondrial membrane | 3.5.1.- | CLD1 [I2H681_TETBL] | -
MLCL (1-16:0, 2-18:1, 4-16:1):PC (1-16:0, 2-18:1) acyltransferase, mitochondrial membrane | monolysocardiolipin (1-16:0, 2-18:1, 4-16:1) + phosphatidylcholine (1-16:0, 2-18:1) <-> cardiolipin (1-16:0, 2-18:1, 3-18:1, 4-16:1) + 1-acylglycerophosphocholine (16:0) | mitochondrial membrane | 2.3.1.23 | TAZ1 [I2H1E2_TETBL] | -
MLCL (1-16:0, 2-18:1, 4-16:1):PC (1-16:1, 2-18:1) acyltransferase, mitochondrial membrane | monolysocardiolipin (1-16:0, 2-18:1, 4-16:1) + phosphatidylcholine (1-16:1, 2-18:1) <-> cardiolipin (1-16:0, 2-18:1, 3-18:1, 4-16:1) + 1-acylglycerophosphocholine (16:1) | mitochondrial membrane | 2.3.1.23 | TAZ1 [I2H1E2_TETBL] | -
MLCL (1-16:0, 2-18:1, 4-16:1):PC (1-18:0, 2-18:1) acyltransferase, mitochondrial membrane | monolysocardiolipin (1-16:0, 2-18:1, 4-16:1) + phosphatidylcholine (1-18:0, 2-18:1) <-> cardiolipin (1-16:0, 2-18:1, 3-18:1, 4-16:1) + 1-acylglycerophosphocholine (18:0) | mitochondrial membrane | 2.3.1.23 | TAZ1 [I2H1E2_TETBL] | -
MLCL (1-16:0, 2-18:1, 4-18:1):PC (1-18:0, 2-16:1) acyltransferase, mitochondrial membrane | monolysocardiolipin (1-16:0, 2-18:1, 4-18:1) + phosphatidylcholine (1-18:0, 2-16:1) <-> cardiolipin (1-16:0, 2-18:1, 3-16:1, 4-18:1) + 1-acylglycerophosphocholine (18:0) | mitochondrial membrane | 2.3.1.23 | TAZ1 [I2H1E2_TETBL] | -
CL (1-16:0, 2-18:1, 3-16:1, 4-18:1) phospholipase (1-position), mitochondrial membrane | H2O + cardiolipin (1-16:0, 2-18:1, 3-16:1, 4-18:1) -> H+ + palmitate + monolysocardiolipin (2-18:1, 3-16:1, 4-18:1) | mitochondrial membrane | 3.5.1.- | CLD1 [I2H681_TETBL] | -
MLCL (2-18:1, 3-16:1, 4-18:1):PC (1-16:1, 2-18:1) acyltransferase, mitochondrial membrane | monolysocardiolipin (2-18:1, 3-16:1, 4-18:1) + phosphatidylcholine (1-16:1, 2-18:1) <-> 1-acylglycerophosphocholine (16:1) + cardiolipin (1-18:1, 2-18:1, 3-16:1, 4-18:1) | mitochondrial membrane | 2.3.1.23 | TAZ1 [I2H1E2_TETBL] | -
MLCL (2-18:1, 3-16:0, 4-18:1):PC (1-16:1, 2-18:1) acyltransferase, mitochondrial membrane | monolysocardiolipin (2-18:1, 3-16:0, 4-18:1) + phosphatidylcholine (1-16:1, 2-18:1) <-> 1-acylglycerophosphocholine (16:1) + cardiolipin (1-18:1, 2-18:1, 3-16:0, 4-18:1) | mitochondrial membrane | 2.3.1.23 | TAZ1 [I2H1E2_TETBL] | -
MLCL (1-16:0, 2-16:1, 4-18:1):PC (1-16:1, 2-18:1) acyltransferase, mitochondrial membrane | monolysocardiolipin (1-16:0, 2-16:1, 4-18:1) + phosphatidylcholine (1-16:1, 2-18:1) <-> 1-acylglycerophosphocholine (16:1) + cardiolipin (1-16:0, 2-16:1, 3-18:1, 4-18:1) | mitochondrial membrane | 2.3.1.23 | TAZ1 [I2H1E2_TETBL] | -
MLCL (1-16:1, 2-16:1, 4-18:1):PC (1-16:1, 2-18:1) acyltransferase, mitochondrial membrane | monolysocardiolipin (1-16:1, 2-16:1, 4-18:1) + phosphatidylcholine (1-16:1, 2-18:1) <-> 1-acylglycerophosphocholine (16:1) + cardiolipin (1-16:1, 2-16:1, 3-18:1, 4-18:1) | mitochondrial membrane | 2.3.1.23 | TAZ1 [I2H1E2_TETBL] | -
MLCL (1-18:0, 2-16:1, 4-18:1):PC (1-16:1, 2-18:1) acyltransferase, mitochondrial membrane | monolysocardiolipin (1-18:0, 2-16:1, 4-18:1) + phosphatidylcholine (1-16:1, 2-18:1) <-> 1-acylglycerophosphocholine (16:1) + cardiolipin (1-18:0, 2-16:1, 3-18:1, 4-18:1) | mitochondrial membrane | 2.3.1.23 | TAZ1 [I2H1E2_TETBL] | -
MLCL (1-18:1, 2-16:1, 4-18:1):PC (1-16:1, 2-18:1) acyltransferase, mitochondrial membrane | monolysocardiolipin (1-18:1, 2-16:1, 4-18:1) + phosphatidylcholine (1-16:1, 2-18:1) <-> 1-acylglycerophosphocholine (16:1) + cardiolipin (1-18:1, 2-16:1, 3-18:1, 4-18:1) | mitochondrial membrane | 2.3.1.23 | TAZ1 [I2H1E2_TETBL] | -
MLCL (1-16:0, 2-18:1, 4-18:1):PC (1-16:1, 2-16:1) acyltransferase, mitochondrial membrane | monolysocardiolipin (1-16:0, 2-18:1, 4-18:1) + phosphatidylcholine (1-16:1, 2-16:1) <-> cardiolipin (1-16:0, 2-18:1, 3-16:1, 4-18:1) + 1-acylglycerophosphocholine (16:1) | mitochondrial membrane | 2.3.1.23 | TAZ1 [I2H1E2_TETBL] | -
MLCL (1-16:0, 2-18:1, 4-18:1):PC (1-16:0, 2-16:1) acyltransferase, mitochondrial membrane | monolysocardiolipin (1-16:0, 2-18:1, 4-18:1) + phosphatidylcholine (1-16:0, 2-16:1) <-> cardiolipin (1-16:0, 2-18:1, 3-16:1, 4-18:1) + 1-acylglycerophosphocholine (16:0) | mitochondrial membrane | 2.3.1.23 | TAZ1 [I2H1E2_TETBL] | -
MLCL (1-16:0, 2-18:1, 4-18:1):PC (1-18:1, 2-16:1) acyltransferase, mitochondrial membrane | monolysocardiolipin (1-16:0, 2-18:1, 4-18:1) + phosphatidylcholine (1-18:1, 2-16:1) <-> cardiolipin (1-16:0, 2-18:1, 3-16:1, 4-18:1) + 1-acylglycerophosphocholine (18:1) | mitochondrial membrane | 2.3.1.23 | TAZ1 [I2H1E2_TETBL] | -
MLCL (1-16:0, 2-18:1, 4-18:1):PC (1-18:1, 2-18:1) acyltransferase, mitochondrial membrane | monolysocardiolipin (1-16:0, 2-18:1, 4-18:1) + phosphatidylcholine (1-18:1, 2-18:1) <-> 1-acylglycerophosphocholine (18:1) + cardiolipin (1-16:0, 2-18:1, 3-18:1, 4-18:1) | mitochondrial membrane | 2.3.1.23 | TAZ1 [I2H1E2_TETBL] | -
MLCL (1-16:1, 2-18:1, 4-18:1):PC (1-18:1, 2-18:1) acyltransferase, mitochondrial membrane | monolysocardiolipin (1-16:1, 2-18:1, 4-18:1) + phosphatidylcholine (1-18:1, 2-18:1) <-> 1-acylglycerophosphocholine (18:1) + cardiolipin (1-16:1, 2-18:1, 3-18:1, 4-18:1) | mitochondrial membrane | 2.3.1.23 | TAZ1 [I2H1E2_TETBL] | -
MLCL (1-16:1, 2-18:1, 4-18:1):PC (1-16:0, 2-18:1) acyltransferase, mitochondrial membrane | monolysocardiolipin (1-16:1, 2-18:1, 4-18:1) + phosphatidylcholine (1-16:0, 2-18:1) <-> 1-acylglycerophosphocholine (16:0) + cardiolipin (1-16:1, 2-18:1, 3-18:1, 4-18:1) | mitochondrial membrane | 2.3.1.23 | TAZ1 [I2H1E2_TETBL] | -
MLCL (1-16:0, 2-18:1, 4-18:1):PC (1-16:0, 2-18:1) acyltransferase, mitochondrial membrane | monolysocardiolipin (1-16:0, 2-18:1, 4-18:1) + phosphatidylcholine (1-16:0, 2-18:1) <-> 1-acylglycerophosphocholine (16:0) + cardiolipin (1-16:0, 2-18:1, 3-18:1, 4-18:1) | mitochondrial membrane | 2.3.1.23 | TAZ1 [I2H1E2_TETBL] | -
MLCL (1-16:0, 2-18:1, 4-18:1):PC (1-16:1, 2-18:1) acyltransferase, mitochondrial membrane | monolysocardiolipin (1-16:0, 2-18:1, 4-18:1) + phosphatidylcholine (1-16:1, 2-18:1) <-> 1-acylglycerophosphocholine (16:1) + cardiolipin (1-16:0, 2-18:1, 3-18:1, 4-18:1) | mitochondrial membrane | 2.3.1.23 | TAZ1 [I2H1E2_TETBL] | -
MLCL (1-16:1, 2-18:1, 4-18:1):PC (1-16:1, 2-18:1) acyltransferase, mitochondrial membrane | monolysocardiolipin (1-16:1, 2-18:1, 4-18:1) + phosphatidylcholine (1-16:1, 2-18:1) <-> 1-acylglycerophosphocholine (16:1) + cardiolipin (1-16:1, 2-18:1, 3-18:1, 4-18:1) | mitochondrial membrane | 2.3.1.23 | TAZ1 [I2H1E2_TETBL] | -
MLCL (1-16:1, 2-18:1, 4-18:1):PC (1-18:0, 2-18:1) acyltransferase, mitochondrial membrane | monolysocardiolipin (1-16:1, 2-18:1, 4-18:1) + phosphatidylcholine (1-18:0, 2-18:1) <-> 1-acylglycerophosphocholine (18:0) + cardiolipin (1-16:1, 2-18:1, 3-18:1, 4-18:1) | mitochondrial membrane | 2.3.1.23 | TAZ1 [I2H1E2_TETBL] | -
MLCL (1-16:0, 2-18:1, 4-18:1):PC (1-18:0, 2-18:1) acyltransferase, mitochondrial membrane | monolysocardiolipin (1-16:0, 2-18:1, 4-18:1) + phosphatidylcholine (1-18:0, 2-18:1) <-> 1-acylglycerophosphocholine (18:0) + cardiolipin (1-16:0, 2-18:1, 3-18:1, 4-18:1) | mitochondrial membrane | 2.3.1.23 | TAZ1 [I2H1E2_TETBL] | -
CL (1-16:0, 2-16:1, 3-16:0, 4-16:1) phospholipase (3-position), mitochondrial membrane | H2O + cardiolipin (1-16:0, 2-16:1, 3-16:0, 4-16:1) -> H+ + palmitate + monolysocardiolipin (1-16:0, 2-16:1, 4-16:1) | mitochondrial membrane | 3.5.1.- | CLD1 [I2H681_TETBL] | -
CL synthase (1-16:1, 2-16:1, 3-16:0, 4-16:1), mitochondrial membrane | CDP-diacylglycerol (1-16:1, 2-16:1) + phosphatidylglycerol (1-16:0, 2-16:1) -> H+ + CMP + cardiolipin (1-16:1, 2-16:1, 3-16:0, 4-16:1) | mitochondrial membrane | 2.7.8.41 | CRD1 [I2H4F1_TETBL] | -
CL synthase (1-18:0, 2-16:1, 3-16:0, 4-16:1), mitochondrial membrane | CDP-diacylglycerol (1-18:0, 2-16:1) + phosphatidylglycerol (1-16:0, 2-16:1) -> H+ + CMP + cardiolipin (1-18:0, 2-16:1, 3-16:0, 4-16:1) | mitochondrial membrane | 2.7.8.41 | CRD1 [I2H4F1_TETBL] | -
CL (1-18:0, 2-16:1, 3-16:0, 4-16:1) phospholipase (1-position), mitochondrial membrane | H2O + cardiolipin (1-18:0, 2-16:1, 3-16:0, 4-16:1) -> H+ + monolysocardiolipin (2-16:1, 3-16:0, 4-16:1) + stearate | mitochondrial membrane | 3.5.1.- | CLD1 [I2H681_TETBL] | -
CL (1-18:0, 2-16:1, 3-16:0, 4-16:1) phospholipase (3-position), mitochondrial membrane | H2O + cardiolipin (1-18:0, 2-16:1, 3-16:0, 4-16:1) -> H+ + palmitate + monolysocardiolipin (1-18:0, 2-16:1, 4-16:1) | mitochondrial membrane | 3.5.1.- | CLD1 [I2H681_TETBL] | -
CL synthase (1-18:1, 2-16:1, 3-16:0, 4-16:1), mitochondrial membrane | CDP-diacylglycerol (1-18:1, 2-16:1) + phosphatidylglycerol (1-16:0, 2-16:1) -> H+ + CMP + cardiolipin (1-18:1, 2-16:1, 3-16:0, 4-16:1) | mitochondrial membrane | 2.7.8.41 | CRD1 [I2H4F1_TETBL] | -
CL synthase (1-16:0, 2-18:1, 3-16:0, 4-16:1), mitochondrial membrane | CDP-diacylglycerol (1-16:0, 2-18:1) + phosphatidylglycerol (1-16:0, 2-16:1) -> H+ + CMP + cardiolipin (1-16:0, 2-18:1, 3-16:0, 4-16:1) | mitochondrial membrane | 2.7.8.41 | CRD1 [I2H4F1_TETBL] | -
CL (1-16:0, 2-18:1, 3-16:0, 4-16:1) phospholipase (1-position), mitochondrial membrane | H2O + cardiolipin (1-16:0, 2-18:1, 3-16:0, 4-16:1) -> H+ + palmitate + monolysocardiolipin (2-18:1, 3-16:0, 4-16:1) | mitochondrial membrane | 3.5.1.- | CLD1 [I2H681_TETBL] | -
CL (1-16:0, 2-18:1, 3-16:0, 4-16:1) phospholipase (3-position), mitochondrial membrane | H2O + cardiolipin (1-16:0, 2-18:1, 3-16:0, 4-16:1) -> H+ + palmitate + monolysocardiolipin (1-16:0, 2-18:1, 4-16:1) | mitochondrial membrane | 3.5.1.- | CLD1 [I2H681_TETBL] | -
CL synthase (1-16:1, 2-18:1, 3-16:0, 4-16:1), mitochondrial membrane | CDP-diacylglycerol (1-16:1, 2-18:1) + phosphatidylglycerol (1-16:0, 2-16:1) -> H+ + CMP + cardiolipin (1-16:1, 2-18:1, 3-16:0, 4-16:1) | mitochondrial membrane | 2.7.8.41 | CRD1 [I2H4F1_TETBL] | -
PG phospholipase C (1-16:0, 2-16:1), mitochondrial membrane | H2O + phosphatidylglycerol (1-16:0, 2-16:1) -> H+ + glycerol 3-phosphate + diglyceride (1-16:0, 2-16:1) | mitochondrial membrane | 3.1.4.- | PGC1 [I2GZ13_TETBL] | -
phosphatidylglycerolphosphate synthase (1-16:1, 2-16:1), mitochondrial membrane | CDP-diacylglycerol (1-16:1, 2-16:1) + glycerol 3-phosphate -> H+ + CMP + 3-(3-sn-phosphatidyl)-sn-glycerol 1-phosphate (1-16:1, 2-16:1) | mitochondrial membrane | 2.7.8.5 | PGS1 [I2H3M3_TETBL] | -
PGP phosphatase (1-16:1, 2-16:1), mitochondrial membrane | 3-(3-sn-phosphatidyl)-sn-glycerol 1-phosphate (1-16:1, 2-16:1) + H2O -> phosphate + phosphatidylglycerol (1-16:1, 2-16:1) | mitochondrial membrane | 3.1.3.27 | GEP4 [I2GVK2_TETBL] | -
CL synthase (1-16:0, 2-16:1, 3-16:1, 4-16:1), mitochondrial membrane | CDP-diacylglycerol (1-16:0, 2-16:1) + phosphatidylglycerol (1-16:1, 2-16:1) -> H+ + CMP + cardiolipin (1-16:0, 2-16:1, 3-16:1, 4-16:1) | mitochondrial membrane | 2.7.8.41 | CRD1 [I2H4F1_TETBL] | -
CL synthase (1-16:1, 2-16:1, 3-16:1, 4-16:1), mitochondrial membrane | CDP-diacylglycerol (1-16:1, 2-16:1) + phosphatidylglycerol (1-16:1, 2-16:1) -> H+ + CMP + cardiolipin (1-16:1, 2-16:1, 3-16:1, 4-16:1) | mitochondrial membrane | 2.7.8.41 | CRD1 [I2H4F1_TETBL] | -
CL synthase (1-18:0, 2-16:1, 3-16:1, 4-16:1), mitochondrial membrane | CDP-diacylglycerol (1-18:0, 2-16:1) + phosphatidylglycerol (1-16:1, 2-16:1) -> H+ + CMP + cardiolipin (1-18:0, 2-16:1, 3-16:1, 4-16:1) | mitochondrial membrane | 2.7.8.41 | CRD1 [I2H4F1_TETBL] | -
CL synthase (1-18:1, 2-16:1, 3-16:1, 4-16:1), mitochondrial membrane | CDP-diacylglycerol (1-18:1, 2-16:1) + phosphatidylglycerol (1-16:1, 2-16:1) -> H+ + CMP + cardiolipin (1-18:1, 2-16:1, 3-16:1, 4-16:1) | mitochondrial membrane | 2.7.8.41 | CRD1 [I2H4F1_TETBL] | -
CL synthase (1-16:0, 2-18:1, 3-16:1, 4-16:1), mitochondrial membrane | CDP-diacylglycerol (1-16:0, 2-18:1) + phosphatidylglycerol (1-16:1, 2-16:1) -> H+ + CMP + cardiolipin (1-16:0, 2-18:1, 3-16:1, 4-16:1) | mitochondrial membrane | 2.7.8.41 | CRD1 [I2H4F1_TETBL] | -
CL synthase (1-16:1, 2-18:1, 3-16:1, 4-16:1), mitochondrial membrane | CDP-diacylglycerol (1-16:1, 2-18:1) + phosphatidylglycerol (1-16:1, 2-16:1) -> H+ + CMP + cardiolipin (1-16:1, 2-18:1, 3-16:1, 4-16:1) | mitochondrial membrane | 2.7.8.41 | CRD1 [I2H4F1_TETBL] | -
PG phospholipase C (1-16:1, 2-16:1), mitochondrial membrane | H2O + phosphatidylglycerol (1-16:1, 2-16:1) -> H+ + glycerol 3-phosphate + diglyceride (1-16:1, 2-16:1) | mitochondrial membrane | 3.1.4.- | PGC1 [I2GZ13_TETBL] | -
phosphatidylglycerolphosphate synthase (1-18:0, 2-16:1), mitochondrial membrane | CDP-diacylglycerol (1-18:0, 2-16:1) + glycerol 3-phosphate -> H+ + CMP + 3-(3-sn-phosphatidyl)-sn-glycerol 1-phosphate (1-18:0, 2-16:1) | mitochondrial membrane | 2.7.8.5 | PGS1 [I2H3M3_TETBL] | -
PGP phosphatase (1-18:0, 2-16:1), mitochondrial membrane | 3-(3-sn-phosphatidyl)-sn-glycerol 1-phosphate (1-18:0, 2-16:1) + H2O -> phosphate + phosphatidylglycerol (1-18:0, 2-16:1) | mitochondrial membrane | 3.1.3.27 | GEP4 [I2GVK2_TETBL] | -
CL synthase (1-16:0, 2-16:1, 3-18:0, 4-16:1), mitochondrial membrane | CDP-diacylglycerol (1-16:0, 2-16:1) + phosphatidylglycerol (1-18:0, 2-16:1) -> H+ + CMP + cardiolipin (1-16:0, 2-16:1, 3-18:0, 4-16:1) | mitochondrial membrane | 2.7.8.41 | CRD1 [I2H4F1_TETBL] | -
CL (1-16:0, 2-16:1, 3-18:0, 4-16:1) phospholipase (1-position), mitochondrial membrane | H2O + cardiolipin (1-16:0, 2-16:1, 3-18:0, 4-16:1) -> H+ + palmitate + monolysocardiolipin (2-16:1, 3-18:0, 4-16:1) | mitochondrial membrane | 3.5.1.- | CLD1 [I2H681_TETBL] | -
CL (1-16:0, 2-16:1, 3-18:0, 4-16:1) phospholipase (3-position), mitochondrial membrane | H2O + cardiolipin (1-16:0, 2-16:1, 3-18:0, 4-16:1) -> H+ + stearate + monolysocardiolipin (1-16:0, 2-16:1, 4-16:1) | mitochondrial membrane | 3.5.1.- | CLD1 [I2H681_TETBL] | -
CL synthase (1-16:1, 2-16:1, 3-18:0, 4-16:1), mitochondrial membrane | CDP-diacylglycerol (1-16:1, 2-16:1) + phosphatidylglycerol (1-18:0, 2-16:1) -> H+ + CMP + cardiolipin (1-16:1, 2-16:1, 3-18:0, 4-16:1) | mitochondrial membrane | 2.7.8.41 | CRD1 [I2H4F1_TETBL] | -
CL synthase (1-18:0, 2-16:1, 3-18:0, 4-16:1), mitochondrial membrane | CDP-diacylglycerol (1-18:0, 2-16:1) + phosphatidylglycerol (1-18:0, 2-16:1) -> H+ + CMP + cardiolipin (1-18:0, 2-16:1, 3-18:0, 4-16:1) | mitochondrial membrane | 2.7.8.41 | CRD1 [I2H4F1_TETBL] | -
CL (1-18:0, 2-16:1, 3-18:0, 4-16:1) phospholipase (1-position), mitochondrial membrane | H2O + cardiolipin (1-18:0, 2-16:1, 3-18:0, 4-16:1) -> H+ + monolysocardiolipin (2-16:1, 3-18:0, 4-16:1) + stearate | mitochondrial membrane | 3.5.1.- | CLD1 [I2H681_TETBL] | -
CL (1-18:0, 2-16:1, 3-18:0, 4-16:1) phospholipase (3-position), mitochondrial membrane | H2O + cardiolipin (1-18:0, 2-16:1, 3-18:0, 4-16:1) -> H+ + stearate + monolysocardiolipin (1-18:0, 2-16:1, 4-16:1) | mitochondrial membrane | 3.5.1.- | CLD1 [I2H681_TETBL] | -
CL synthase (1-18:1, 2-16:1, 3-18:0, 4-16:1), mitochondrial membrane | CDP-diacylglycerol (1-18:1, 2-16:1) + phosphatidylglycerol (1-18:0, 2-16:1) -> H+ + CMP + cardiolipin (1-18:1, 2-16:1, 3-18:0, 4-16:1) | mitochondrial membrane | 2.7.8.41 | CRD1 [I2H4F1_TETBL] | -
CL synthase (1-16:0, 2-18:1, 3-18:0, 4-16:1), mitochondrial membrane | CDP-diacylglycerol (1-16:0, 2-18:1) + phosphatidylglycerol (1-18:0, 2-16:1) -> H+ + CMP + cardiolipin (1-16:0, 2-18:1, 3-18:0, 4-16:1) | mitochondrial membrane | 2.7.8.41 | CRD1 [I2H4F1_TETBL] | -
CL (1-16:0, 2-18:1, 3-18:0, 4-16:1) phospholipase (1-position), mitochondrial membrane | H2O + cardiolipin (1-16:0, 2-18:1, 3-18:0, 4-16:1) -> H+ + palmitate + monolysocardiolipin (2-18:1, 3-18:0, 4-16:1) | mitochondrial membrane | 3.5.1.- | CLD1 [I2H681_TETBL] | -
CL (1-16:0, 2-18:1, 3-18:0, 4-16:1) phospholipase (3-position), mitochondrial membrane | H2O + cardiolipin (1-16:0, 2-18:1, 3-18:0, 4-16:1) -> H+ + stearate + monolysocardiolipin (1-16:0, 2-18:1, 4-16:1) | mitochondrial membrane | 3.5.1.- | CLD1 [I2H681_TETBL] | -
CL synthase (1-16:1, 2-18:1, 3-18:0, 4-16:1), mitochondrial membrane | CDP-diacylglycerol (1-16:1, 2-18:1) + phosphatidylglycerol (1-18:0, 2-16:1) -> H+ + CMP + cardiolipin (1-16:1, 2-18:1, 3-18:0, 4-16:1) | mitochondrial membrane | 2.7.8.41 | CRD1 [I2H4F1_TETBL] | -
PG phospholipase C (1-18:0, 2-16:1), mitochondrial membrane | H2O + phosphatidylglycerol (1-18:0, 2-16:1) -> H+ + glycerol 3-phosphate + diglyceride (1-18:0, 2-16:1) | mitochondrial membrane | 3.1.4.- | PGC1 [I2GZ13_TETBL] | -
phosphatidylglycerolphosphate synthase (1-18:1, 2-16:1), mitochondrial membrane | CDP-diacylglycerol (1-18:1, 2-16:1) + glycerol 3-phosphate -> H+ + CMP + 3-(3-sn-phosphatidyl)-sn-glycerol 1-phosphate (1-18:1, 2-16:1) | mitochondrial membrane | 2.7.8.5 | PGS1 [I2H3M3_TETBL] | -
PGP phosphatase (1-18:1, 2-16:1), mitochondrial membrane | 3-(3-sn-phosphatidyl)-sn-glycerol 1-phosphate (1-18:1, 2-16:1) + H2O -> phosphate + phosphatidylglycerol (1-18:1, 2-16:1) | mitochondrial membrane | 3.1.3.27 | GEP4 [I2GVK2_TETBL] | -
CL synthase (1-16:0, 2-16:1, 3-18:1, 4-16:1), mitochondrial membrane | CDP-diacylglycerol (1-16:0, 2-16:1) + phosphatidylglycerol (1-18:1, 2-16:1) -> H+ + CMP + cardiolipin (1-16:0, 2-16:1, 3-18:1, 4-16:1) | mitochondrial membrane | 2.7.8.41 | CRD1 [I2H4F1_TETBL] | -
CL synthase (1-16:1, 2-16:1, 3-18:1, 4-16:1), mitochondrial membrane | CDP-diacylglycerol (1-16:1, 2-16:1) + phosphatidylglycerol (1-18:1, 2-16:1) -> H+ + CMP + cardiolipin (1-16:1, 2-16:1, 3-18:1, 4-16:1) | mitochondrial membrane | 2.7.8.41 | CRD1 [I2H4F1_TETBL] | -
CL synthase (1-18:0, 2-16:1, 3-18:1, 4-16:1), mitochondrial membrane | CDP-diacylglycerol (1-18:0, 2-16:1) + phosphatidylglycerol (1-18:1, 2-16:1) -> H+ + CMP + cardiolipin (1-18:0, 2-16:1, 3-18:1, 4-16:1) | mitochondrial membrane | 2.7.8.41 | CRD1 [I2H4F1_TETBL] | -
CL synthase (1-18:1, 2-16:1, 3-18:1, 4-16:1), mitochondrial membrane | CDP-diacylglycerol (1-18:1, 2-16:1) + phosphatidylglycerol (1-18:1, 2-16:1) -> H+ + CMP + cardiolipin (1-18:1, 2-16:1, 3-18:1, 4-16:1) | mitochondrial membrane | 2.7.8.41 | CRD1 [I2H4F1_TETBL] | -
CL synthase (1-16:0, 2-18:1, 3-18:1, 4-16:1), mitochondrial membrane | CDP-diacylglycerol (1-16:0, 2-18:1) + phosphatidylglycerol (1-18:1, 2-16:1) -> H+ + CMP + cardiolipin (1-16:0, 2-18:1, 3-18:1, 4-16:1) | mitochondrial membrane | 2.7.8.41 | CRD1 [I2H4F1_TETBL] | -
CL synthase (1-16:1, 2-18:1, 3-18:1, 4-16:1), mitochondrial membrane | CDP-diacylglycerol (1-16:1, 2-18:1) + phosphatidylglycerol (1-18:1, 2-16:1) -> H+ + CMP + cardiolipin (1-16:1, 2-18:1, 3-18:1, 4-16:1) | mitochondrial membrane | 2.7.8.41 | CRD1 [I2H4F1_TETBL] | -
PG phospholipase C (1-18:1, 2-16:1), mitochondrial membrane | H2O + phosphatidylglycerol (1-18:1, 2-16:1) -> H+ + glycerol 3-phosphate + diglyceride (1-18:1, 2-16:1) | mitochondrial membrane | 3.1.4.- | PGC1 [I2GZ13_TETBL] | -
phosphatidylglycerolphosphate synthase (1-16:0, 2-18:1), mitochondrial membrane | CDP-diacylglycerol (1-16:0, 2-18:1) + glycerol 3-phosphate -> H+ + CMP + 3-(3-sn-phosphatidyl)-sn-glycerol 1-phosphate (1-16:0, 2-18:1) | mitochondrial membrane | 2.7.8.5 | PGS1 [I2H3M3_TETBL] | -
PGP phosphatase (1-16:0, 2-18:1), mitochondrial membrane | 3-(3-sn-phosphatidyl)-sn-glycerol 1-phosphate (1-16:0, 2-18:1) + H2O -> phosphate + phosphatidylglycerol (1-16:0, 2-18:1) | mitochondrial membrane | 3.1.3.27 | GEP4 [I2GVK2_TETBL] | -
CL synthase (1-16:0, 2-16:1, 3-16:0, 4-18:1), mitochondrial membrane | CDP-diacylglycerol (1-16:0, 2-16:1) + phosphatidylglycerol (1-16:0, 2-18:1) -> H+ + CMP + cardiolipin (1-16:0, 2-16:1, 3-16:0, 4-18:1) | mitochondrial membrane | 2.7.8.41 | CRD1 [I2H4F1_TETBL] | -
CL (1-16:0, 2-16:1, 3-16:0, 4-18:1) phospholipase (1-position), mitochondrial membrane | H2O + cardiolipin (1-16:0, 2-16:1, 3-16:0, 4-18:1) -> H+ + palmitate + monolysocardiolipin (2-16:1, 3-16:0, 4-18:1) | mitochondrial membrane | 3.5.1.- | CLD1 [I2H681_TETBL] | -
CL (1-16:0, 2-16:1, 3-16:0, 4-18:1) phospholipase (3-position), mitochondrial membrane | H2O + cardiolipin (1-16:0, 2-16:1, 3-16:0, 4-18:1) -> H+ + palmitate + monolysocardiolipin (1-16:0, 2-16:1, 4-18:1) | mitochondrial membrane | 3.5.1.- | CLD1 [I2H681_TETBL] | -
CL synthase (1-16:1, 2-16:1, 3-16:0, 4-18:1), mitochondrial membrane | CDP-diacylglycerol (1-16:1, 2-16:1) + phosphatidylglycerol (1-16:0, 2-18:1) -> H+ + CMP + cardiolipin (1-16:1, 2-16:1, 3-16:0, 4-18:1) | mitochondrial membrane | 2.7.8.41 | CRD1 [I2H4F1_TETBL] | -
CL synthase (1-18:0, 2-16:1, 3-16:0, 4-18:1), mitochondrial membrane | CDP-diacylglycerol (1-18:0, 2-16:1) + phosphatidylglycerol (1-16:0, 2-18:1) -> H+ + CMP + cardiolipin (1-18:0, 2-16:1, 3-16:0, 4-18:1) | mitochondrial membrane | 2.7.8.41 | CRD1 [I2H4F1_TETBL] | -
CL (1-18:0, 2-16:1, 3-16:0, 4-18:1) phospholipase (1-position), mitochondrial membrane | H2O + cardiolipin (1-18:0, 2-16:1, 3-16:0, 4-18:1) -> H+ + monolysocardiolipin (2-16:1, 3-16:0, 4-18:1) + stearate | mitochondrial membrane | 3.5.1.- | CLD1 [I2H681_TETBL] | -
CL (1-18:0, 2-16:1, 3-16:0, 4-18:1) phospholipase (3-position), mitochondrial membrane | H2O + cardiolipin (1-18:0, 2-16:1, 3-16:0, 4-18:1) -> H+ + palmitate + monolysocardiolipin (1-18:0, 2-16:1, 4-18:1) | mitochondrial membrane | 3.5.1.- | CLD1 [I2H681_TETBL] | -
CL synthase (1-18:1, 2-16:1, 3-16:0, 4-18:1), mitochondrial membrane | CDP-diacylglycerol (1-18:1, 2-16:1) + phosphatidylglycerol (1-16:0, 2-18:1) -> H+ + CMP + cardiolipin (1-18:1, 2-16:1, 3-16:0, 4-18:1) | mitochondrial membrane | 2.7.8.41 | CRD1 [I2H4F1_TETBL] | -
CL synthase (1-16:0, 2-18:1, 3-16:0, 4-18:1), mitochondrial membrane | CDP-diacylglycerol (1-16:0, 2-18:1) + phosphatidylglycerol (1-16:0, 2-18:1) -> H+ + CMP + cardiolipin (1-16:0, 2-18:1, 3-16:0, 4-18:1) | mitochondrial membrane | 2.7.8.41 | CRD1 [I2H4F1_TETBL] | -
CL (1-16:0, 2-18:1, 3-16:0, 4-18:1) phospholipase (1-position), mitochondrial membrane | H2O + cardiolipin (1-16:0, 2-18:1, 3-16:0, 4-18:1) -> H+ + palmitate + monolysocardiolipin (2-18:1, 3-16:0, 4-18:1) | mitochondrial membrane | 3.5.1.- | CLD1 [I2H681_TETBL] | -
CL (1-16:0, 2-18:1, 3-16:0, 4-18:1) phospholipase (3-position), mitochondrial membrane | H2O + cardiolipin (1-16:0, 2-18:1, 3-16:0, 4-18:1) -> H+ + palmitate + monolysocardiolipin (1-16:0, 2-18:1, 4-18:1) | mitochondrial membrane | 3.5.1.- | CLD1 [I2H681_TETBL] | -
CL synthase (1-16:1, 2-18:1, 3-16:0, 4-18:1), mitochondrial membrane | CDP-diacylglycerol (1-16:1, 2-18:1) + phosphatidylglycerol (1-16:0, 2-18:1) -> H+ + CMP + cardiolipin (1-16:1, 2-18:1, 3-16:0, 4-18:1) | mitochondrial membrane | 2.7.8.41 | CRD1 [I2H4F1_TETBL] | -
PG phospholipase C (1-16:0, 2-18:1), mitochondrial membrane | H2O + phosphatidylglycerol (1-16:0, 2-18:1) -> H+ + glycerol 3-phosphate + diglyceride (1-16:0, 2-18:1) | mitochondrial membrane | 3.1.4.- | PGC1 [I2GZ13_TETBL] | -
phosphatidylglycerolphosphate synthase (1-16:1, 2-18:1), mitochondrial membrane | CDP-diacylglycerol (1-16:1, 2-18:1) + glycerol 3-phosphate -> H+ + CMP + 3-(3-sn-phosphatidyl)-sn-glycerol 1-phosphate (1-16:1, 2-18:1) | mitochondrial membrane | 2.7.8.5 | PGS1 [I2H3M3_TETBL] | -
PGP phosphatase (1-16:1, 2-18:1), mitochondrial membrane | 3-(3-sn-phosphatidyl)-sn-glycerol 1-phosphate (1-16:1, 2-18:1) + H2O -> phosphate + phosphatidylglycerol (1-16:1, 2-18:1) | mitochondrial membrane | 3.1.3.27 | GEP4 [I2GVK2_TETBL] | -
CL synthase (1-16:0, 2-16:1, 3-16:1, 4-18:1), mitochondrial membrane | CDP-diacylglycerol (1-16:0, 2-16:1) + phosphatidylglycerol (1-16:1, 2-18:1) -> H+ + CMP + cardiolipin (1-16:0, 2-16:1, 3-16:1, 4-18:1) | mitochondrial membrane | 2.7.8.41 | CRD1 [I2H4F1_TETBL] | -
CL synthase (1-16:1, 2-16:1, 3-16:1, 4-18:1), mitochondrial membrane | CDP-diacylglycerol (1-16:1, 2-16:1) + phosphatidylglycerol (1-16:1, 2-18:1) -> H+ + CMP + cardiolipin (1-16:1, 2-16:1, 3-16:1, 4-18:1) | mitochondrial membrane | 2.7.8.41 | CRD1 [I2H4F1_TETBL] | -
CL synthase (1-18:0, 2-16:1, 3-16:1, 4-18:1), mitochondrial membrane | CDP-diacylglycerol (1-18:0, 2-16:1) + phosphatidylglycerol (1-16:1, 2-18:1) -> H+ + CMP + cardiolipin (1-18:0, 2-16:1, 3-16:1, 4-18:1) | mitochondrial membrane | 2.7.8.41 | CRD1 [I2H4F1_TETBL] | -
CL synthase (1-18:1, 2-16:1, 3-16:1, 4-18:1), mitochondrial membrane | CDP-diacylglycerol (1-18:1, 2-16:1) + phosphatidylglycerol (1-16:1, 2-18:1) -> H+ + CMP + cardiolipin (1-18:1, 2-16:1, 3-16:1, 4-18:1) | mitochondrial membrane | 2.7.8.41 | CRD1 [I2H4F1_TETBL] | -
CL synthase (1-16:0, 2-18:1, 3-16:1, 4-18:1), mitochondrial membrane | CDP-diacylglycerol (1-16:0, 2-18:1) + phosphatidylglycerol (1-16:1, 2-18:1) -> H+ + CMP + cardiolipin (1-16:0, 2-18:1, 3-16:1, 4-18:1) | mitochondrial membrane | 2.7.8.41 | CRD1 [I2H4F1_TETBL] | -
CL synthase (1-16:1, 2-18:1, 3-16:1, 4-18:1), mitochondrial membrane | CDP-diacylglycerol (1-16:1, 2-18:1) + phosphatidylglycerol (1-16:1, 2-18:1) -> H+ + CMP + cardiolipin (1-16:1, 2-18:1, 3-16:1, 4-18:1) | mitochondrial membrane | 2.7.8.41 | CRD1 [I2H4F1_TETBL] | -
PG phospholipase C (1-16:1, 2-18:1), mitochondrial membrane | H2O + phosphatidylglycerol (1-16:1, 2-18:1) -> H+ + glycerol 3-phosphate + diglyceride (1-16:1, 2-18:1) | mitochondrial membrane | 3.1.4.- | PGC1 [I2GZ13_TETBL] | -
CDP-diacylglycerol synthase (1-16:1, 2-16:1), mitochondrial membrane | CTP + H+ + phosphatidate (1-16:1, 2-16:1) <-> diphosphate + CDP-diacylglycerol (1-16:1, 2-16:1) | mitochondrial membrane | 2.7.7.41 | CDS1 [I2H774_TETBL] | -
CDP-diacylglycerol synthase (1-18:0, 2-16:1), mitochondrial membrane | CTP + H+ + phosphatidate (1-18:0, 2-16:1) <-> diphosphate + CDP-diacylglycerol (1-18:0, 2-16:1) | mitochondrial membrane | 2.7.7.41 | CDS1 [I2H774_TETBL] | -
CDP-diacylglycerol synthase (1-18:1, 2-16:1), mitochondrial membrane | CTP + H+ + phosphatidate (1-18:1, 2-16:1) <-> diphosphate + CDP-diacylglycerol (1-18:1, 2-16:1) | mitochondrial membrane | 2.7.7.41 | CDS1 [I2H774_TETBL] | -
CDP-diacylglycerol synthase (1-16:0, 2-18:1), mitochondrial membrane | CTP + H+ + phosphatidate (1-16:0, 2-18:1) <-> diphosphate + CDP-diacylglycerol (1-16:0, 2-18:1) | mitochondrial membrane | 2.7.7.41 | CDS1 [I2H774_TETBL] | -
CDP-diacylglycerol synthase (1-16:1, 2-18:1), mitochondrial membrane | CTP + H+ + phosphatidate (1-16:1, 2-18:1) <-> diphosphate + CDP-diacylglycerol (1-16:1, 2-18:1) | mitochondrial membrane | 2.7.7.41 | CDS1 [I2H774_TETBL] | -
PS decarboxylase (1-16:0, 2-16:1), mitochondrial membrane | H+ + phosphatidyl-L-serine (1-16:0, 2-16:1) -> CO2 + phosphatidylethanolamine (1-16:0, 2-16:1) | mitochondrial membrane | 4.1.1.65 | PSD1 [I2GXS6_TETBL] | -
PS decarboxylase (1-16:1, 2-16:1), mitochondrial membrane | H+ + phosphatidyl-L-serine (1-16:1, 2-16:1) -> CO2 + phosphatidylethanolamine (1-16:1, 2-16:1) | mitochondrial membrane | 4.1.1.65 | PSD1 [I2GXS6_TETBL] | -
PS decarboxylase (1-18:0, 2-16:1), mitochondrial membrane | H+ + phosphatidyl-L-serine (1-18:0, 2-16:1) -> CO2 + phosphatidylethanolamine (1-18:0, 2-16:1) | mitochondrial membrane | 4.1.1.65 | PSD1 [I2GXS6_TETBL] | -
PS decarboxylase (1-18:1, 2-16:1), mitochondrial membrane | H+ + phosphatidyl-L-serine (1-18:1, 2-16:1) -> CO2 + phosphatidylethanolamine (1-18:1, 2-16:1) | mitochondrial membrane | 4.1.1.65 | PSD1 [I2GXS6_TETBL] | -
PS decarboxylase (1-16:0, 2-18:1), mitochondrial membrane | H+ + phosphatidyl-L-serine (1-16:0, 2-18:1) -> CO2 + phosphatidylethanolamine (1-16:0, 2-18:1) | mitochondrial membrane | 4.1.1.65 | PSD1 [I2GXS6_TETBL] | -
PS decarboxylase (1-16:1, 2-18:1), mitochondrial membrane | H+ + phosphatidyl-L-serine (1-16:1, 2-18:1) -> CO2 + phosphatidylethanolamine (1-16:1, 2-18:1) | mitochondrial membrane | 4.1.1.65 | PSD1 [I2GXS6_TETBL] | -
PS decarboxylase (1-18:0, 2-18:1), mitochondrial membrane | H+ + phosphatidyl-L-serine (1-18:0, 2-18:1) -> CO2 + phosphatidylethanolamine (1-18:0, 2-18:1) | mitochondrial membrane | 4.1.1.65 | PSD1 [I2GXS6_TETBL] | -
PS decarboxylase (1-18:1, 2-18:1), mitochondrial membrane | H+ + phosphatidyl-L-serine (1-18:1, 2-18:1) -> CO2 + phosphatidylethanolamine (1-18:1, 2-18:1) | mitochondrial membrane | 4.1.1.65 | PSD1 [I2GXS6_TETBL] | -
PS decarboxylase (1-16:0, 2-16:1), Golgi membrane | phosphatidyl-L-serine (1-16:0, 2-16:1) + H+ -> CO2 + phosphatidylethanolamine (1-16:0, 2-16:1) | Golgi membrane | 4.1.1.65 | PSD2 [I2H804_TETBL] | -
PS decarboxylase (1-16:1, 2-16:1), Golgi membrane | H+ + phosphatidyl-L-serine (1-16:1, 2-16:1) -> CO2 + phosphatidylethanolamine (1-16:1, 2-16:1) | Golgi membrane | 4.1.1.65 | PSD2 [I2H804_TETBL] | -
PS decarboxylase (1-18:0, 2-16:1), Golgi membrane | H+ + phosphatidyl-L-serine (1-18:0, 2-16:1) -> CO2 + phosphatidylethanolamine (1-18:0, 2-16:1) | Golgi membrane | 4.1.1.65 | PSD2 [I2H804_TETBL] | -
PS decarboxylase (1-18:1, 2-16:1), Golgi membrane | H+ + phosphatidyl-L-serine (1-18:1, 2-16:1) -> CO2 + phosphatidylethanolamine (1-18:1, 2-16:1) | Golgi membrane | 4.1.1.65 | PSD2 [I2H804_TETBL] | -
PS decarboxylase (1-16:0, 2-18:1), Golgi membrane | H+ + phosphatidyl-L-serine (1-16:0, 2-18:1) -> CO2 + phosphatidylethanolamine (1-16:0, 2-18:1) | Golgi membrane | 4.1.1.65 | PSD2 [I2H804_TETBL] | -
PS decarboxylase (1-16:1, 2-18:1), Golgi membrane | H+ + phosphatidyl-L-serine (1-16:1, 2-18:1) -> CO2 + phosphatidylethanolamine (1-16:1, 2-18:1) | Golgi membrane | 4.1.1.65 | PSD2 [I2H804_TETBL] | -
PS decarboxylase (1-18:0, 2-18:1), Golgi membrane | H+ + phosphatidyl-L-serine (1-18:0, 2-18:1) -> CO2 + phosphatidylethanolamine (1-18:0, 2-18:1) | Golgi membrane | 4.1.1.65 | PSD2 [I2H804_TETBL] | -
PS decarboxylase (1-18:1, 2-18:1), Golgi membrane | H+ + phosphatidyl-L-serine (1-18:1, 2-18:1) -> CO2 + phosphatidylethanolamine (1-18:1, 2-18:1) | Golgi membrane | 4.1.1.65 | PSD2 [I2H804_TETBL] | -

Subsystem: Glycerophospholipid metabolism